Lanosterol biosynthesis in Copsychus sechellarum

Class: Terpene metabolism. Proteins placed by automatic annotation (unreviewed entries).

Sub-pathway: lanosterol from farnesyl diphosphate
Step 1 of 3: squalene synthase (EC 2.5.1.21). Genes: Fdft1 (COPSEC_R01242, A0A851VSV1)
  2 (2E,6E)-farnesyl diphosphate + NADPH + H(+) = squalene + 2 diphosphate + NADP(+) [RHEA:32295]
  2 (2E,6E)-farnesyl diphosphate + NADH + H(+) = squalene + 2 diphosphate + NAD(+) [RHEA:32299]
  2 (2E,6E)-farnesyl diphosphate = presqualene diphosphate + diphosphate [RHEA:22672]
  presqualene diphosphate + NADH + H(+) = squalene + diphosphate + NAD(+) [RHEA:22228]
  presqualene diphosphate + NADPH + H(+) = squalene + diphosphate + NADP(+) [RHEA:22232]
Step 2 of 3: squalene monooxygenase (EC 1.14.14.17). Genes: Sqle (COPSEC_R12283, A0A851V0X0)
  squalene + reduced [NADPH--hemoprotein reductase] + O2 = (S)-2,3-epoxysqualene + oxidized [NADPH--hemoprotein reductase] + H2O + H(+) [RHEA:25282]
